L-tryptophan degradation via kynurenine pathway in Tursiops truncatus

Class: Amino-acid degradation. Proteins placed by automatic annotation (unreviewed entries).

Sub-pathway: L-kynurenine from L-tryptophan
Step 1 of 2: tryptophan 2,3-dioxygenase (EC 1.13.11.11). Genes: TDO2 (A0A2U4AMW0)
  L-tryptophan + O2 = N-formyl-L-kynurenine [RHEA:24536]
Step 2 of 2: arylformamidase (EC 3.5.1.9). Genes: AFMID (A0A2U4BMC3)
  N-formyl-L-kynurenine + H2O = L-kynurenine + formate + H(+) [RHEA:13009]
